One subsystem of EMBL GEMs Pseudomonas borbori DSM 17834, a genome-scale metabolic model of Pseudomonas borbori DSM 17834: 3 reactions and 3 genes.
The model file names no subsystems; reactions are grouped by the subsystem or pathway that their identifiers have in BiGG, VMH, KEGG or MetaCyc, so a group may be only a fragment of its pathway.

reaction | equation | compartment | EC | gene rule | PMID
HSDx | L-Homoserine + Nicotinamide adenine dinucleotide ⇌ L-Aspartate 4-semialdehyde + H+ + Nicotinamide adenine dinucleotide - reduced | cytosol | 1.1.1.3 | WP_090505285.1 | -
L-allo-Threonine Aldolase | L-Allo-threonine → Acetaldehyde + Glycine | cytosol | 4.1.2.5 | WP_090499500.1 or WP_090506011.1 | -
Threonine aldolase | L-Threonine → Acetaldehyde + Glycine | cytosol | 4.1.2.5 | WP_090499500.1 or WP_090506011.1 | -

Genes: WP_090505285.1, WP_090499500.1, WP_090506011.1

Subsystem: Glycine, serine, alanine, and threonine metabolism